Gluconeogenesis in Alteromonas marina

Class: Carbohydrate biosynthesis. Proteins placed by automatic annotation (unreviewed entries).

Member: pyruvate, water dikinase (EC 2.7.9.2). Genes: RJ41_14205 (A0A0B3Y085)
  pyruvate + ATP + H2O = phosphoenolpyruvate + AMP + phosphate + 2 H(+) [RHEA:11364]
Member: glucose-6-phosphate isomerase (EC 5.3.1.9). Genes: pgi (RJ41_07295, A0A0B3YB93)
  alpha-D-glucose 6-phosphate = beta-D-fructose 6-phosphate [RHEA:11816]
Member: triose-phosphate isomerase (EC 5.3.1.1). Genes: tpiA (RJ41_11125, A0A0B3Y838)
  D-glyceraldehyde 3-phosphate = dihydroxyacetone phosphate [RHEA:18585]
Member: phosphoenolpyruvate carboxykinase (ATP) (EC 4.1.1.49). Genes: pckA (RJ41_12965, A0A0B3Y3N3)
  oxaloacetate + ATP = phosphoenolpyruvate + ADP + CO2 [RHEA:18617]
